Organism: Marinobacter subterrani. Proteins placed by automatic annotation (unreviewed entries).

Sub-pathway: 1-deoxy-D-xylulose 5-phosphate from D-glyceraldehyde 3-phosphate and pyruvate
Step 1 of 1: 1-deoxy-D-xylulose-5-phosphate synthase (EC 2.2.1.7). Genes: dxs (Msub_20914, A0A0J7J6T9)
  D-glyceraldehyde 3-phosphate + pyruvate + H(+) = 1-deoxy-D-xylulose 5-phosphate + CO2 [RHEA:12605]

Pathway: 1-deoxy-D-xylulose 5-phosphate biosynthesis (metabolic intermediate biosynthesis) in Marinobacter subterrani.
